Organism: Cellulomonas soli. Proteins placed by automatic annotation (unreviewed entries).

Sub-pathway: CDP-diacylglycerol from sn-glycerol 3-phosphate
Step 3 of 3: phosphatidate cytidylyltransferase (EC 2.7.7.41). Genes: CSO01_12330 (A0A512PBF7)
  a 1,2-diacyl-sn-glycero-3-phosphate + CTP + H(+) = a CDP-1,2-diacyl-sn-glycerol + diphosphate [RHEA:16229]

Pathway: CDP-diacylglycerol biosynthesis (phospholipid metabolism) in Cellulomonas soli.
